Glycolysis in Devosia riboflavina

Class: Carbohydrate degradation. Proteins placed by automatic annotation (unreviewed entries).

Sub-pathway: D-glyceraldehyde 3-phosphate and glycerone phosphate from D-glucose
Step 2 of 4: glucose-6-phosphate isomerase (EC 5.3.1.9). Genes: pgi (JP75_12250, A0A087M1L4)
  alpha-D-glucose 6-phosphate = beta-D-fructose 6-phosphate [RHEA:11816]
Step 4 of 4: fructose-bisphosphate aldolase (EC 4.1.2.13). Genes: JP75_22010 (A0A087LX99)
  beta-D-fructose 1,6-bisphosphate = D-glyceraldehyde 3-phosphate + dihydroxyacetone phosphate [RHEA:14729]

Sub-pathway: D-glyceraldehyde 3-phosphate from glycerone phosphate
Step 1 of 1: triose-phosphate isomerase (EC 5.3.1.1). Genes: tpiA (JP75_24960, A0A087LTZ4)
  D-glyceraldehyde 3-phosphate = dihydroxyacetone phosphate [RHEA:18585]

Sub-pathway: pyruvate from D-glyceraldehyde 3-phosphate
Step 2 of 5: phosphoglycerate kinase (EC 2.7.2.3). Genes: pgk (JP75_21960, A0A087LX90)
  (2R)-3-phosphoglycerate + ATP = (2R)-3-phospho-glyceroyl phosphate + ADP [RHEA:14801]
Step 3 of 5: phosphoglycerate mutase (2,3-diphosphoglycerate-dependent) (EC 5.4.2.11); phosphoglycerate mutase (2,3-diphosphoglycerate-independent) (EC 5.4.2.12). Genes: gpmI (JP75_21125, A0A087LXV4), gpmA (JP75_16115, A0A087LZR8)
  (2R)-2-phosphoglycerate = (2R)-3-phosphoglycerate [RHEA:15901]
Step 4 of 5: phosphopyruvate hydratase (EC 4.2.1.11). Genes: eno (JP75_03320, A0A087M6T3)
  (2R)-2-phosphoglycerate = phosphoenolpyruvate + H2O [RHEA:10164]
Step 5 of 5: pyruvate kinase (EC 2.7.1.40). Genes: JP75_22475 (A0A087LWZ8)
  pyruvate + ATP = phosphoenolpyruvate + ADP + H(+) [RHEA:18157]
